Tetrahydrobiopterin biosynthesis in Crassostrea virginica

Class: Cofactor biosynthesis. Proteins placed by automatic annotation (unreviewed entries).

Sub-pathway: tetrahydrobiopterin from 7,8-dihydroneopterin triphosphate
Step 1 of 3: 6-pyruvoyltetrahydropterin synthase (EC 4.2.3.12). Genes: LOC111129926 (A0A8B8DVD6), LOC111130403 (A0A8B8DY38)
  7,8-dihydroneopterin 3'-triphosphate = 6-pyruvoyl-5,6,7,8-tetrahydropterin + triphosphate + H(+) [RHEA:22048]
